# Monobactam biosynthesis - Helicobacter pullorum
KEGG pathway hpul00261
Organism: Helicobacter pullorum (Prokaryotes > Bacteria > Campylobacterota > Helicobacter)
Genes are placed on KEGG's reference pathway by orthology. The organism may not use every step.
Only part of this genome's gene assignments is listed here.
Class: Metabolism > Biosynthesis of other secondary metabolites

Monobactams are beta-lactam antibiotics containing a monocyclic beta-lactam nucleus, which is structurally different from penicillin and cephalosporin core structures with another fused ring. This diagram shows biosynthesis of nocardicin A, a naturally occurring monobactam, via the pentapeptide formed by condensation of L-4-hydroxyphenylglycine (L-pHPG), L-arginine and L-serine. Other naturally occurring monobactams are also shown but the biosynthetic pathway is not yet fully characterized. Sulfazecin and other 3-aminomonobactamic acid derivatives are derived from serine or threonine, and tabtoxinine-beta-lactam is a phytotoxin. Aztreonam, a synthetic monobactam originally isolated as SQ 26,180 from Chromobacterium violaceum, is the first clinically used monobactam.

## Reactions
  L-Aspartate => 4-Phospho-L-aspartate. ATP + L-Aspartate <=> ADP + 4-Phospho-L-aspartate (R00480, EC 2.7.2.4). Catalysed by aspartate kinase: lysC (NCTC13154_01009).
  Pyruvate + L-Aspartate 4-semialdehyde => (2S,4S)-4-Hydroxy-2,3,4,5-tetrahydrodipicolinate. L-Aspartate 4-semialdehyde + Pyruvate <=> (2S,4S)-4-Hydroxy-2,3,4,5-tetrahydrodipicolinate + H2O (R10147, EC 4.3.3.7). Catalysed by 4-hydroxy-tetrahydrodipicolinate synthase: dapA (NCTC13154_00470).
  (2S,4S)-4-Hydroxy-2,3,4,5-tetrahydrodipicolinate => 2,3,4,5-Tetrahydrodipicolinate. 2,3,4,5-Tetrahydrodipicolinate + NAD+ + H2O <=> (2S,4S)-4-Hydroxy-2,3,4,5-tetrahydrodipicolinate + NADH + H+ (R04198, EC 1.17.1.8). Catalysed by 4-hydroxy-tetrahydrodipicolinate reductase: dapB (NCTC13154_01433).
  (2S,4S)-4-Hydroxy-2,3,4,5-tetrahydrodipicolinate => 2,3,4,5-Tetrahydrodipicolinate. 2,3,4,5-Tetrahydrodipicolinate + NADP+ + H2O <=> (2S,4S)-4-Hydroxy-2,3,4,5-tetrahydrodipicolinate + NADPH + H+ (R04199, EC 1.17.1.8). Catalysed by 4-hydroxy-tetrahydrodipicolinate reductase: dapB.

## Other genes on the map
  asd (NCTC13154_00837): aspartate-semialdehyde dehydrogenase [K00133; EC 1.2.1.11]
